MapMan bin: RNA processing > RNA modification > N6-threonylcarbamoylation > KEOPS/EKC threonylcarbamoyl-AMP synthase complex > component KAE1
Species: Brassica napus
Database: MapMan bin assignment (PLAZA 5.0)
Identifier: 16.5.2.2.1
Parent bin: RNA processing > RNA modification > N6-threonylcarbamoylation > KEOPS/EKC threonylcarbamoyl-AMP synthase complex

Genes assigned to this bin (3):
- C01p16980
- A01p13940
- C01p17110
